EMBL GEMs Mycobacterium kansasii ATCC 12478: Sulfur metabolism
Organism: Mycobacterium kansasii ATCC 12478
5 reactions and 4 genes.
The model file names no subsystems; reactions are grouped by the subsystem or pathway that their identifiers have in BiGG, VMH, KEGG or MetaCyc, so a group may be only a fragment of its pathway.

reaction | equation | compartment | EC | gene rule | PMID
FDMOtau: FMNH2 dependent monooxygenase | Reduced FMN + O2 + Taurine -> Aminoacetaldehyde + FMN + H+ + H2O + Sulfite | cytosol | - | ssuD | -
ALDD31: Aminoacetaldehyde oxidation | Aminoacetaldehyde + H2O + NAD+ -> Glycine + 2 H+ + NADH | cytosol | - | exaC | -
TSULR3e: Thiosulfate Reductase | 2 Reduced glutathione + Thiosulfate <-> Oxidized glutathione + Hydrogen sulfide + Sulfite | cytosol | 2.8.1.3 | - | -
MSHAMID | H2O + Bimane conjugated mycothiol (mtb) -> 1D-myo-inositol 2-deoxy-D-glucopyranoside + Acetyl-cystine-bimane | cytosol | - | mca | -
MSHS: Mycothiol synthase | Acetyl-CoA + Cys-1D-myo-inositol 2-deoxy-D-glucopyranoside -> CoA + Mycothiol (reduced) | cytosol | - | mshD | -

Genes: exaC, ssuD, mca, mshD